Gluconeogenesis in Metallibacterium scheffleri

Class: Carbohydrate biosynthesis. Proteins placed by automatic annotation (unreviewed entries).

Member: phosphoenolpyruvate carboxykinase (GTP) (EC 4.1.1.32). Genes: pckG (B1806_10135, A0A4S3KMX3)
  oxaloacetate + GTP = phosphoenolpyruvate + GDP + CO2 [RHEA:10388]
Member: pyruvate, water dikinase (EC 2.7.9.2). Genes: B1806_08995 (A0A4S3KQF3)
  pyruvate + ATP + H2O = phosphoenolpyruvate + AMP + phosphate + 2 H(+) [RHEA:11364]
Member: glucose-6-phosphate isomerase (EC 5.3.1.9). Genes: pgi (B1806_05005, A0A4S3KQ01)
  alpha-D-glucose 6-phosphate = beta-D-fructose 6-phosphate [RHEA:11816]
Member: triose-phosphate isomerase (EC 5.3.1.1). Genes: tpiA (B1806_12275, A0A4S3KJZ0)
  D-glyceraldehyde 3-phosphate = dihydroxyacetone phosphate [RHEA:18585]
